UMP biosynthesis via salvage pathway in Flavobacterium xanthum

Class: Pyrimidine metabolism. Proteins placed by automatic annotation (unreviewed entries).

Sub-pathway: UMP from uridine
Step 1 of 1: uridine/cytidine kinase (EC 2.7.1.48). Genes: SAMN05443669_101852 (A0A1M7EVV9)
  uridine + ATP = UMP + ADP + H(+) [RHEA:16825]
  cytidine + ATP = CMP + ADP + H(+) [RHEA:24674]
